Organism: Pistricoccus aurantiacus. Proteins placed by automatic annotation (unreviewed entries).

Sub-pathway: L-leucine from 3-methyl-2-oxobutanoate
Step 1 of 4: 2-isopropylmalate synthase (EC 2.3.3.13). Genes: leuA (FGL86_01405, A0A5B8SPA5), leuA (FGL86_16470, A0A5B8T0C4)
  3-methyl-2-oxobutanoate + acetyl-CoA + H2O = (2S)-2-isopropylmalate + CoA + H(+) [RHEA:21524]
Step 2 of 4: 3-isopropylmalate dehydratase (EC 4.2.1.33). Genes: leuC (FGL86_15610, A0A5B8SVC1), leuD (FGL86_15605, A0A5B8T069)
  (2R,3S)-3-isopropylmalate = (2S)-2-isopropylmalate [RHEA:32287]
Step 3 of 4: 3-isopropylmalate dehydrogenase (EC 1.1.1.85). Genes: leuB (FGL86_15600, A0A5B8STI8)
  (2R,3S)-3-isopropylmalate + NAD(+) = 4-methyl-2-oxopentanoate + CO2 + NADH [RHEA:32271]
Step 4 of 4: branched-chain-amino-acid transaminase (EC 2.6.1.42). Genes: ilvE (FGL86_07440, A0A5B8SP71)
  L-leucine + 2-oxoglutarate = 4-methyl-2-oxopentanoate + L-glutamate [RHEA:18321]
  L-valine + 2-oxoglutarate = 3-methyl-2-oxobutanoate + L-glutamate [RHEA:24813]
  L-isoleucine + 2-oxoglutarate = (S)-3-methyl-2-oxopentanoate + L-glutamate [RHEA:24801]

Pathway: L-leucine biosynthesis (amino-acid biosynthesis) in Pistricoccus aurantiacus.
